EMBL GEMs Caviibacter abscessus CCUG 39713: Alanine and Aspartate Metabolism
Organism: Caviibacter abscessus CCUG 39713
4 reactions and 4 genes.
The model file names no subsystems; reactions are grouped by the subsystem or pathway that their identifiers have in BiGG, VMH, KEGG or MetaCyc, so a group may be only a fragment of its pathway.

1. Alanine racemase (ALAR), EC 5.1.1.1
   L-Alanine <=> D-Alanine  (cytosol)
   Genes: WP_068268578.1 or WP_068268654.1

2. L-alanine transaminase (ALATA_L), EC 2.6.1.2
   2-Oxoglutarate + L-Alanine <=> L-Glutamate + Pyruvate  (cytosol)
   Genes: WP_068267863.1

3. Aspartate transaminase (ASPTA), EC 2.6.1.1
   2-Oxoglutarate + L-Aspartate <=> L-Glutamate + Oxaloacetate  (cytosol)
   Genes: WP_068267863.1

4. Asparagine synthetase (ASNS2), EC 6.3.1.1
   L-Aspartate + ATP + Ammonium => AMP + L-Asparagine + H+ + Diphosphate  (cytosol)
   Genes: WP_068267827.1